Purine metabolism - Neoehrlichia mikurensis
KEGG pathway nmik00230
Organism: Neoehrlichia mikurensis (Prokaryotes > Bacteria > Alphaproteobacteria > Neoehrlichia)
Projected from a reference pathway through KEGG orthologs, so not all of it need apply to this organism.
Class: Metabolism > Nucleotide metabolism

De novo purine biosynthesis, PRPP + glutamine => IMP (module M00048, complete in this genome)
1) 5-Phospho-alpha-D-ribose 1-diphosphate + L-Glutamine => 5-Phosphoribosylamine. 5-Phosphoribosylamine + Diphosphate + L-Glutamate <=> L-Glutamine + 5-Phospho-alpha-D-ribose 1-diphosphate + H2O (R01072, EC 2.4.2.14). Catalysed by amidophosphoribosyltransferase: purF (LUA81_02380).
2) 5-Phosphoribosylamine => 5'-Phosphoribosylglycinamide. ATP + 5-Phosphoribosylamine + Glycine <=> ADP + Orthophosphate + 5'-Phosphoribosylglycinamide (R04144, EC 6.3.4.13). Catalysed by phosphoribosylamine---glycine ligase: purD (LUA81_01255).
3) 5'-Phosphoribosylglycinamide => 5'-Phosphoribosyl-N-formylglycinamide. 10-Formyltetrahydrofolate + 5'-Phosphoribosylglycinamide <=> Tetrahydrofolate + 5'-Phosphoribosyl-N-formylglycinamide (R04325, EC 2.1.2.2). Catalysed by phosphoribosylglycinamide formyltransferase 1: purN (LUA81_00690).
4) 5'-Phosphoribosyl-N-formylglycinamide => 2-(Formamido)-N1-(5'-phosphoribosyl)acetamidine. ATP + 5'-Phosphoribosyl-N-formylglycinamide + L-Glutamine + H2O <=> ADP + Orthophosphate + 2-(Formamido)-N1-(5'-phosphoribosyl)acetamidine + L-Glutamate (R04463, EC 6.3.5.3). Catalysed by phosphoribosylformylglycinamidine synthase subunit PurQ / glutaminase: LUA81_00700; phosphoribosylformylglycinamidine synthase subunit PurSL: LUA81_00735.
5) 2-(Formamido)-N1-(5'-phosphoribosyl)acetamidine => Aminoimidazole ribotide. ATP + 2-(Formamido)-N1-(5'-phosphoribosyl)acetamidine <=> ADP + Orthophosphate + Aminoimidazole ribotide (R04208, EC 6.3.3.1). Catalysed by phosphoribosylformylglycinamidine cyclo-ligase: purM (LUA81_00770).
6) Aminoimidazole ribotide => 5-Carboxyamino-1-(5-phospho-D-ribosyl)imidazole. ATP + Aminoimidazole ribotide + HCO3- <=> ADP + Orthophosphate + 5-Carboxyamino-1-(5-phospho-D-ribosyl)imidazole (R07404, EC 6.3.4.18). Catalysed by 5-(carboxyamino)imidazole ribonucleotide synthase: LUA81_01345.
7) 5-Carboxyamino-1-(5-phospho-D-ribosyl)imidazole <=> 1-(5-Phospho-D-ribosyl)-5-amino-4-imidazolecarboxylate (R07405, EC 5.4.99.18). Catalysed by 5-(carboxyamino)imidazole ribonucleotide mutase: purE (LUA81_02450).
8) 1-(5-Phospho-D-ribosyl)-5-amino-4-imidazolecarboxylate <=> 1-(5'-Phosphoribosyl)-5-amino-4-(N-succinocarboxamide)-imidazole. ATP + 1-(5-Phospho-D-ribosyl)-5-amino-4-imidazolecarboxylate + L-Aspartate <=> ADP + Orthophosphate + 1-(5'-Phosphoribosyl)-5-amino-4-(N-succinocarboxamide)-imidazole (R04591, EC 6.3.2.6). Catalysed by phosphoribosylaminoimidazole-succinocarboxamide synthase: LUA81_01050.
9) 1-(5'-Phosphoribosyl)-5-amino-4-(N-succinocarboxamide)-imidazole <=> 1-(5'-Phosphoribosyl)-5-amino-4-imidazolecarboxamide. 1-(5'-Phosphoribosyl)-5-amino-4-(N-succinocarboxamide)-imidazole <=> Fumarate + 1-(5'-Phosphoribosyl)-5-amino-4-imidazolecarboxamide (R04559, EC 4.3.2.2). Catalysed by adenylosuccinate lyase: purB (LUA81_03350).
10) 1-(5'-Phosphoribosyl)-5-amino-4-imidazolecarboxamide => 1-(5'-Phosphoribosyl)-5-formamido-4-imidazolecarboxamide. 10-Formyltetrahydrofolate + 1-(5'-Phosphoribosyl)-5-amino-4-imidazolecarboxamide <=> Tetrahydrofolate + 1-(5'-Phosphoribosyl)-5-formamido-4-imidazolecarboxamide (R04560, EC 2.1.2.3). Catalysed by phosphoribosylaminoimidazolecarboxamide formyltransferase / IMP cyclohydrolase: purH (LUA81_01520).
11) 1-(5'-Phosphoribosyl)-5-formamido-4-imidazolecarboxamide <=> IMP. IMP + H2O <=> 1-(5'-Phosphoribosyl)-5-formamido-4-imidazolecarboxamide (R01127, EC 3.5.4.10). Catalysed by phosphoribosylaminoimidazolecarboxamide formyltransferase / IMP cyclohydrolase: purH.

Guanine ribonucleotide biosynthesis, IMP => GDP,GTP (module M00050, complete in this genome)
1) IMP => Xanthosine 5'-phosphate. IMP + NAD+ + H2O <=> Xanthosine 5'-phosphate + NADH + H+ (R01130, EC 1.1.1.205). Catalysed by IMP dehydrogenase: guaB (LUA81_01185).
2) Xanthosine 5'-phosphate => GMP. ATP + Xanthosine 5'-phosphate + Ammonia <=> AMP + Diphosphate + GMP (R01230, EC 6.3.5.2). Catalysed by GMP synthase (glutamine-hydrolysing): guaA (LUA81_02300). Alternatively: ATP + Xanthosine 5'-phosphate + L-Glutamine + H2O <=> AMP + Diphosphate + GMP + L-Glutamate (R01231, EC 6.3.5.2). Catalysed by GMP synthase (glutamine-hydrolysing): guaA.
3) GMP <=> GDP. ATP + GMP <=> ADP + GDP (R00332, EC 2.7.4.8). Catalysed by guanylate kinase: gmk (LUA81_00875).
4) GDP <=> GTP. ATP + GDP <=> ADP + GTP (R00330, EC 2.7.4.6). Catalysed by nucleoside-diphosphate kinase: ndk (LUA81_01670).

Adenine ribonucleotide biosynthesis, IMP => ADP,ATP (module M00049, complete in this genome)
1) IMP => N6-(1,2-Dicarboxyethyl)-AMP. GTP + IMP + L-Aspartate <=> GDP + Orthophosphate + N6-(1,2-Dicarboxyethyl)-AMP (R01135, EC 6.3.4.4). Catalysed by adenylosuccinate synthase: LUA81_00255.
2) N6-(1,2-Dicarboxyethyl)-AMP => AMP. N6-(1,2-Dicarboxyethyl)-AMP <=> Fumarate + AMP (R01083, EC 4.3.2.2). Catalysed by adenylosuccinate lyase: purB.
3) AMP <=> ADP. ATP + AMP <=> 2 ADP (R00127, EC 2.7.4.3). Catalysed by adenylate kinase: LUA81_00400.
4) ADP <=> ATP. ATP + NDP <=> ADP + Nucleoside triphosphate (R00331, EC 2.7.4.6). Catalysed by nucleoside-diphosphate kinase: ndk.

Deoxyribonucleotide biosynthesis, ADP/GDP/CDP/UDP => dATP/dGTP/dCTP/dUTP (module M00053, complete in this genome)
1) ADP => dADP. dADP + Thioredoxin disulfide + H2O <=> Thioredoxin + ADP (R02017, EC 1.17.4.1). Catalysed by ribonucleoside-diphosphate reductase alpha chain: LUA81_00275; ribonucleoside-diphosphate reductase beta chain: LUA81_03725.
2) dADP <=> dATP. ATP + dADP <=> ADP + dATP (R01137, EC 2.7.4.6). Catalysed by nucleoside-diphosphate kinase: ndk.
3) New starting compound: GDP => dGDP. dGDP + Thioredoxin disulfide + H2O <=> GDP + Thioredoxin (R02019, EC 1.17.4.1). Catalysed by ribonucleoside-diphosphate reductase alpha chain: LUA81_00275; ribonucleoside-diphosphate reductase beta chain: LUA81_03725.
4) dGDP <=> dGTP. ATP + dGDP <=> ADP + dGTP (R01857, EC 2.7.4.6). Catalysed by nucleoside-diphosphate kinase: ndk.
5) New starting compound: CDP => dCDP. dCDP + Thioredoxin disulfide + H2O <=> Thioredoxin + CDP (R02024, EC 1.17.4.1). Catalysed by ribonucleoside-diphosphate reductase alpha chain: LUA81_00275; ribonucleoside-diphosphate reductase beta chain: LUA81_03725.
6) dCDP => dCTP. ATP + dCDP <=> ADP + dCTP (R02326, EC 2.7.4.6). Catalysed by nucleoside-diphosphate kinase: ndk.
7) New starting compound: UDP => dUDP. dUDP + Thioredoxin disulfide + H2O <=> Thioredoxin + UDP (R02018, EC 1.17.4.1). Catalysed by ribonucleoside-diphosphate reductase alpha chain: LUA81_00275; ribonucleoside-diphosphate reductase beta chain: LUA81_03725.
8) dUDP => dUTP. ATP + dUDP <=> ADP + dUTP (R02331, EC 2.7.4.6). Catalysed by nucleoside-diphosphate kinase: ndk.

Further reactions
  IMP => Inosine. IMP + H2O <=> Inosine + Orthophosphate (R01126, EC 3.1.3.5). Catalysed by 5'/3'-nucleotidase: surE (LUA81_03610).
  AMP => Adenosine. AMP + H2O <=> Adenosine + Orthophosphate (R00183, EC 3.1.3.5). Catalysed by 5'/3'-nucleotidase: surE.
  GMP => Guanosine. GMP + H2O <=> Guanosine + Orthophosphate (R01227, EC 3.1.3.5). Catalysed by 5'/3'-nucleotidase: surE.
  D-Ribose 5-phosphate => 5-Phospho-alpha-D-ribose 1-diphosphate. ATP + D-Ribose 5-phosphate <=> AMP + 5-Phospho-alpha-D-ribose 1-diphosphate (R01049, EC 2.7.6.1). Catalysed by ribose-phosphate pyrophosphokinase: LUA81_01325.
  dAMP <=> dADP. ATP + dAMP <=> ADP + dADP (R01547, EC 2.7.4.3). Catalysed by adenylate kinase: LUA81_00400.
  dAMP <=> Deoxyadenosine. dAMP + H2O <=> Deoxyadenosine + Orthophosphate (R02088, EC 3.1.3.5). Catalysed by 5'/3'-nucleotidase: surE.
  Xanthosine 5'-phosphate => Xanthosine. Xanthosine 5'-phosphate + H2O <=> Xanthosine + Orthophosphate (R02719, EC 3.1.3.5). Catalysed by 5'/3'-nucleotidase: surE.
  dGMP <=> Deoxyguanosine. dGMP + H2O <=> Deoxyguanosine + Orthophosphate (R01968, EC 3.1.3.5). Catalysed by 5'/3'-nucleotidase: surE.
  dGMP <=> dGDP. ATP + dGMP <=> ADP + dGDP (R02090, EC 2.7.4.8). Catalysed by guanylate kinase: gmk.
  N6-Succino-2-amino-2'-deoxyadenylate => dZMP. N6-Succino-2-amino-2'-deoxyadenylate <=> dZMP + Fumarate (R12851, EC 4.3.2.2). Catalysed by adenylosuccinate lyase: purB.
  dZMP => dZDP. dZMP + ATP <=> dZDP + ADP (R12852, EC 2.7.4.8). Catalysed by guanylate kinase: gmk.
  dZDP => dZTP. dZDP + ATP <=> dZTP + ADP (R12853, EC 2.7.4.6). Catalysed by nucleoside-diphosphate kinase: ndk.
  dGTP => Deoxyguanosine. dGTP + H2O <=> Deoxyguanosine + Triphosphate (R01856, EC 3.1.5.1). Catalysed by dGTPase: LUA81_04155.
  IDP <=> ITP. ATP + IDP <=> ADP + ITP (R00722, EC 2.7.4.6). Catalysed by nucleoside-diphosphate kinase: ndk.
  dIDP <=> dITP. ATP + dIDP <=> ADP + dITP (R03530, EC 2.7.4.6). Catalysed by nucleoside-diphosphate kinase: ndk.
  3'-AMP => Adenosine. 3'-AMP + H2O <=> Adenosine + Orthophosphate (R01562, EC 3.1.3.6). Catalysed by 5'/3'-nucleotidase: surE.
  Guanosine 3'-phosphate => Guanosine. Guanosine 3'-phosphate + H2O <=> Guanosine + Orthophosphate (R02148, EC 3.1.3.6). Catalysed by 5'/3'-nucleotidase: surE.

Modules complete in this genome
  De novo purine biosynthesis, PRPP + glutamine => IMP (M00048)
  Adenine ribonucleotide biosynthesis, IMP => ADP,ATP (M00049)
  Guanine ribonucleotide biosynthesis, IMP => GDP,GTP (M00050)
  Deoxyribonucleotide biosynthesis, ADP/GDP/CDP/UDP => dATP/dGTP/dCTP/dUTP (M00053)
  PRPP biosynthesis, ribose-5P => PRPP (M00005)
